Organism: Mus musculus
Source: Rat Genome Database disease ontology annotations
Evidence codes: ISO sequence orthology

Genes annotated directly (2):
- Nras (Nras proto-oncogene, GTPase): ISO from ClinVar PMID:12727991
- Kras (Kras proto-oncogene, GTPase): ISO from ClinVar PMID:11668624

Disease: Sebaceous Nevus Syndrome and Hemimegalencephaly
Identifier: DOID:9002650
Parent terms: is a linear nevus sebaceous syndrome; is a Hemimegalencephaly
